Pentose phosphate pathway in Frigoriglobus tundricola

Class: Carbohydrate degradation. Proteins placed by automatic annotation (unreviewed entries).

Sub-pathway: D-ribose 5-phosphate from D-ribulose 5-phosphate (non-oxidative stage)
Step 1 of 1: ribose-5-phosphate isomerase (EC 5.3.1.6). Genes: rpiA (FTUN_1126, A0A6M5YI13)
  aldehydo-D-ribose 5-phosphate = D-ribulose 5-phosphate [RHEA:14657]

Sub-pathway: D-glyceraldehyde 3-phosphate and beta-D-fructose 6-phosphate from D-ribose 5-phosphate and D-xylulose 5-phosphate (non-oxidative stage)
Step 2 of 3: transaldolase (EC 2.2.1.2). Genes: tal (FTUN_4166, A0A6M5YRQ9)
  D-sedoheptulose 7-phosphate + D-glyceraldehyde 3-phosphate = D-erythrose 4-phosphate + beta-D-fructose 6-phosphate [RHEA:17053]

Sub-pathway: D-ribulose 5-phosphate from D-glucose 6-phosphate (oxidative stage)
Step 1 of 3: glucose-6-phosphate dehydrogenase (NADP(+)) (EC 1.1.1.49); glucose-6-phosphate dehydrogenase [NAD(P)(+)] (EC 1.1.1.363). Genes: zwf (FTUN_6696, A0A6M5YZ20), zwf (FTUN_7350, A0A6M5Z015)
  D-glucose 6-phosphate + NADP(+) = 6-phospho-D-glucono-1,5-lactone + NADPH + H(+) [RHEA:15841]
Step 2 of 3: 6-phosphogluconolactonase (EC 3.1.1.31). Genes: pgl (FTUN_6703, A0A6M5YYS1)
  6-phospho-D-glucono-1,5-lactone + H2O = 6-phospho-D-gluconate + H(+) [RHEA:12556]
Step 3 of 3: phosphogluconate dehydrogenase (NADP(+)-dependent, decarboxylating) (EC 1.1.1.44). Genes: FTUN_3586 (A0A6M5YSV3)
  6-phospho-D-gluconate + NADP(+) = D-ribulose 5-phosphate + CO2 + NADPH [RHEA:10116]
